GDP-glucose biosynthesis

Organism: Zea mays HP301
Source: MaizeGDB_E2P2_HP301 E2P2 pathway table (computationally predicted pathway/genome database)

Reaction steps:
1. D-glucopyranose + ATP => D-glucopyranose 6-phosphate + ADP + H+ (EC 2.7.1.1, 2.7.1.2; GLUCOKIN-RXN)
   enzyme: hexokinase, encoded by Zm00027ab077030, Zm00027ab121930, Zm00027ab143230, Zm00027ab155720, Zm00027ab156560, Zm00027ab288710, Zm00027ab290280, Zm00027ab298890, Zm00027ab358710, Zm00027ab368320, Zm00027ab433440
2. D-glucopyranose 6-phosphate <=> α-D-glucopyranose 1-phosphate (EC 5.4.2.2; PHOSPHOGLUCMUT-RXN)
   enzyme: phosphoglucomutase (alpha-D-glucose-1,6-bisphosphate-dependent), encoded by Zm00027ab037860, Zm00027ab055420, Zm00027ab161940, Zm00027ab220170, Zm00027ab271280, Zm00027ab271290, Zm00027ab279620, Zm00027ab279630, Zm00027ab279670, Zm00027ab279690, Zm00027ab279750, Zm00027ab311140, Zm00027ab313630
3. H+ + α-D-glucopyranose 1-phosphate + GTP => GDP-α-D-glucose + diphosphate (EC 2.7.7.34; 2.7.7.34-RXN)
   no enzyme is linked to this step in the database

Genes (24): Zm00027ab077030, Zm00027ab121930, Zm00027ab143230, Zm00027ab155720, Zm00027ab156560, Zm00027ab288710, Zm00027ab290280, Zm00027ab298890, Zm00027ab358710, Zm00027ab368320, Zm00027ab433440, Zm00027ab037860, Zm00027ab055420, Zm00027ab161940, Zm00027ab220170, Zm00027ab271280, Zm00027ab271290, Zm00027ab279620, Zm00027ab279630, Zm00027ab279670, Zm00027ab279690, Zm00027ab279750, Zm00027ab311140, Zm00027ab313630

Identifier: PWY-5661
Pathway class: GDP-sugar Biosynthesis
Evidence in the reference record: experimental
References: PMID 13876631

Summary (from the reference record of this pathway):
About 50 different nucleoside diphosphate sugars have been isolated, and many of these have been shown to be intermediates in the biosynthesis of various types of complex carbohydrates [PMID 11082198]. These substances and the enzymes involved in their synthesis, i.e., the nueleoside diphosphate sugar pyrophosphorylases, have been found in many organisms, including microorganisms, plants and animals [PMID 6034677, 4880218, 4891956]. The biological synthesis of GDP-α-D-glucose was first described in 1961 in bovine mammary gland [PMID 13876631]. The authors found that it was synthesized from GTP and α-D-glucose 1-phosphate by the enzyme glucose-1-phosphate guanylyltransferase, which they partially purified. A similar enzyme was partially purified from human mast cell tumors [PMID 6034677]. That enzyme also had GDP-D-mannose pyrophosphorylase activity. Surprisingly, no further work has focused on this enzyme since the 1967 publication. A dimeric GDP-D-mannose pyrophosphorylase (EC 2.7.7.13) has been purified from pig liver, and was shown to have higher activity with GDP-α-D-glucose (assayed in the reverse direction) than with GDP-α-D-mannose [PMID 7688733]. The purified small subunit from that enzyme was able to catalyze the GDP-D-mannose pyrophosphorylase activity on its own, but had no activity with α-D-glucose 1-phosphate, prompting the authors to suggest that the (uncharacterized) large subunit may be responsible for the GDP-D-glucose pyrophosphorylase activity. This hypothesis has not been tested yet [PMID 11082198].
